Peroxisomal fatty acid beta-oxidation in Lophiotrema nucula

Class: Lipid metabolism. Proteins placed by automatic annotation (unreviewed entries).

Member: acyl-CoA oxidase (EC 1.3.3.6). Genes: BDV96DRAFT_285463 (A0A6A5YLR7), BDV96DRAFT_489574 (A0A6A5ZDB4), BDV96DRAFT_628415 (A0A6A5ZP81)
  a 2,3-saturated acyl-CoA + O2 = a (2E)-enoyl-CoA + H2O2 [RHEA:38959]
